Organism: Arabidopsis thaliana
Source: MapMan bin assignment (PLAZA 5.0)

Genes assigned to this bin (2):
- EMB3136 (Ribosomal protein L10 family protein)
- AT3G12370 (Ribosomal protein L10 family protein)

MapMan bin: Protein biosynthesis > organelle machinery > plastidial ribosome > large ribosomal subunit proteome > component psRPL10 or mtRPL10
Identifier: 17.7.2.1.8
Parent bin: Protein biosynthesis > organelle machinery > plastidial ribosome > large ribosomal subunit proteome
